Organism: Homo sapiens

Predicted complexes listed under this subunit:
1. CTSC, [this subunit] [Havugimana2012]
2. ATP1B2, [this subunit], TSPAN31, BCL2L13 [hu.MAP3]
3. PLPP3, TNFRSF10C, [this subunit], TMEM94, SLC29A4, STEAP2, TMEM47, TMEM175, SLC26A6, LHFPL6 [hu.MAP3]

Subunit: CD81